L-cysteine biosynthesis in Chloropicon primus

Class: Amino-acid biosynthesis. Proteins placed by automatic annotation (unreviewed entries).

Other members. Genes: A3770_04p31770 (A0A5B8MJS4), A3770_05p38410 (A0A5B8MLH0), A3770_20p85540 (A0A5B8N167)
